7-cyano-7-deazaguanine biosynthesis in [Pantoea] beijingensis

Class: Purine metabolism. Proteins placed by automatic annotation (unreviewed entries).

Member: 6-carboxytetrahydropterin synthase (EC 4.1.2.50). Genes: ED28_12220 (A0A443IBY9)
  7,8-dihydroneopterin 3'-triphosphate + H2O = 6-carboxy-5,6,7,8-tetrahydropterin + triphosphate + acetaldehyde + 2 H(+) [RHEA:27966]
Member: 7-carboxy-7-deazaguanine synthase (EC 4.3.99.3). Genes: queE (ED28_12210, A0A443ICC4)
  6-carboxy-5,6,7,8-tetrahydropterin + H(+) = 7-carboxy-7-carbaguanine + NH4(+) [RHEA:27974]
Member: 7-cyano-7-deazaguanine synthase (EC 6.3.4.20). Genes: queC (ED28_17605, A0A443I971)
  7-carboxy-7-carbaguanine + NH4(+) + 2 ATP = 7-cyano-7-carbaguanine + 2 AMP + 2 diphosphate + 2 H(+) [RHEA:27982]
